Organism: Aquilegia oxysepala
Source: MapMan bin assignment (PLAZA 5.0)

Hydrolase acting on ester bond (14):
Aqoxy3G00849, Aqoxy1G02695, Aqoxy2G02375, Aqoxy6G01268, Aqoxy7G01827, Aqoxy5G01374, Aqoxy3G00270, Aqoxy7G03774, Aqoxy6G01267, Aqoxy204s001, Aqoxy3G02753, Aqoxy7G03895, Aqoxy2G00245, Aqoxy6G03063

Glycosylase (131):
Aqoxy1G00501, Aqoxy1G00559, Aqoxy1G00696, Aqoxy1G00735, Aqoxy1G00837, Aqoxy1G01550, Aqoxy1G02172, Aqoxy1G02173, Aqoxy1G02606, Aqoxy1G02698, Aqoxy1G02920, Aqoxy1G03582, Aqoxy1G03912, Aqoxy1G04171, Aqoxy1G04188, Aqoxy225s003, Aqoxy237s001, Aqoxy2G00115, Aqoxy2G00258, Aqoxy2G00569, Aqoxy2G00570, Aqoxy2G00723, Aqoxy2G00799, Aqoxy2G00858, Aqoxy2G01190,
Aqoxy2G01445, Aqoxy2G01643, Aqoxy2G01739, Aqoxy2G02128, Aqoxy2G02489, Aqoxy2G02529, Aqoxy2G02590, Aqoxy2G02593, Aqoxy2G02862, Aqoxy2G02888, Aqoxy2G02955, Aqoxy2G02956, Aqoxy2G02957, Aqoxy2G02958, Aqoxy2G02959, Aqoxy2G02971, Aqoxy2G03354, Aqoxy2G03910, Aqoxy2G04164, Aqoxy3G01002, Aqoxy3G01053, Aqoxy3G02180, Aqoxy3G02246, Aqoxy3G02906, Aqoxy3G02907,
Aqoxy3G02933, Aqoxy3G02986, Aqoxy3G03597, Aqoxy3G04347, Aqoxy3G04348, Aqoxy3G04350, Aqoxy4G00319, Aqoxy4G00348, Aqoxy4G01895, Aqoxy4G02375, Aqoxy4G02733, Aqoxy4G02930, Aqoxy5G00500, Aqoxy5G00791, Aqoxy5G00883, Aqoxy5G01272, Aqoxy5G01273, Aqoxy5G01526, Aqoxy5G01987, Aqoxy5G02007, Aqoxy5G02022, Aqoxy5G02075, Aqoxy5G02079, Aqoxy5G02085, Aqoxy5G02483,
Aqoxy5G02749, Aqoxy5G02828, Aqoxy5G02836, Aqoxy5G02837, Aqoxy5G03145, Aqoxy5G03149, Aqoxy5G03150, Aqoxy5G03488, Aqoxy5G03489, Aqoxy5G03491, Aqoxy5G03840, Aqoxy5G03919, Aqoxy5G04100, Aqoxy5G04101, Aqoxy5G04192, Aqoxy5G04300, Aqoxy6G00341, Aqoxy6G00372, Aqoxy6G01091, Aqoxy6G01281, Aqoxy6G01282, Aqoxy6G01591, Aqoxy6G02185, Aqoxy6G02273, Aqoxy6G02669,
Aqoxy7G00005, Aqoxy7G00056, Aqoxy7G00534_Aqoxy7G00536, Aqoxy7G00912, Aqoxy7G00913, Aqoxy7G01012, Aqoxy7G01551, Aqoxy7G02266, Aqoxy7G02602, Aqoxy7G02836, Aqoxy7G02839, Aqoxy7G02840, Aqoxy7G02843, Aqoxy7G02844, Aqoxy7G02915, Aqoxy7G02916, Aqoxy7G02917, Aqoxy7G03465, Aqoxy7G03481, Aqoxy7G03482, Aqoxy7G03670, Aqoxy7G03704, Aqoxy7G03706, Aqoxy7G03707, Aqoxy7G03708,
Aqoxy7G03709, Aqoxy7G03728, Aqoxy7G03874, Aqoxy7G03974, Aqoxy7G04091, Aqoxy7G04197

Hydrolase acting on peptide bond (22):
Aqoxy1G02215, Aqoxy2G00412, Aqoxy2G01160, Aqoxy2G03364, Aqoxy3G02801, Aqoxy46s002, Aqoxy4G00326, Aqoxy4G01355, Aqoxy4G02345, Aqoxy517s002, Aqoxy5G00365, Aqoxy5G01691, Aqoxy5G02378, Aqoxy5G03560, Aqoxy5G03640, Aqoxy6G00570, Aqoxy6G01230, Aqoxy6G01231, Aqoxy6G01872, Aqoxy6G02129, Aqoxy7G01562, Aqoxy7G02860

Hydrolase acting on carbon-nitrogen bond, other than peptide bond (3):
Aqoxy7G02118, Aqoxy6G00435, Aqoxy6G01536

Hydrolase acting on acid anhydride (17):
Aqoxy6G02332, Aqoxy1G01702, Aqoxy7G00545, Aqoxy2G01772, Aqoxy5G03716, Aqoxy6G02335_Aqoxy6G02336, Aqoxy7G02096, Aqoxy2G03963, Aqoxy2G00658, Aqoxy2G04077, Aqoxy2G03810, Aqoxy2G00804, Aqoxy2G00070, Aqoxy1G01184, Aqoxy5G01470, Aqoxy3G02845, Aqoxy7G03928

MapMan bin: Enzyme classification > EC_3 hydrolases
Identifier: 50.3
Parent bin: Enzyme classification
Child terms with annotated genes: Enzyme classification > EC_3 hydrolases > EC_3.1 hydrolase acting on ester bond (14); Enzyme classification > EC_3 hydrolases > EC_3.2 glycosylase (131); Enzyme classification > EC_3 hydrolases > EC_3.4 hydrolase acting on peptide bond (peptidase) (22); Enzyme classification > EC_3 hydrolases > EC_3.5 hydrolase acting on carbon-nitrogen bond, other than peptide bond (3); Enzyme classification > EC_3 hydrolases > EC_3.6 hydrolase acting on acid anhydride (17)
